# Ovarian steroidogenesis - Cebus imitator (Panamanian white-faced capuchin)
KEGG pathway cimi04913
Organism: Cebus imitator (Panamanian white-faced capuchin) (Eukaryotes > Animals > Mammals > Primates)
The steps and any description are KEGG's general ones. This genome's genes are matched to them by orthology.
Class: Organismal Systems > Endocrine system

## Interactions and regulation (reference wiring, genes placed by orthology)
  CGA activates LHCGR.
  LHCGR activates GNAS/108285920 [GNAS]/108298696 [GNAS].
  GNAS/108285920 [GNAS]/108298696 [GNAS] activates ADCY1 group (ADCY1, ADCY2, ADCY3, ADCY4, ADCY5, ADCY6, ADCY7, ADCY8, ADCY9) and PLA2G4F group (PLA2G4F, PLA2G4A, PLA2G4D, PLA2G4B, PLA2G4E).
  ADCY1 group activates 3',5'-Cyclic AMP.
  3',5'-Cyclic AMP activates PRKACA group (PRKACA, PRKACB, PRKACG, 108284294 [PKA], 108309036 [PKA]), PLA2G4F group and ACOT4/108304375 [ACOT1_2_4]/108304492 [ACOT1_2_4].
  PRKACA group indirectly induces expression of STAR, CYP17A1 and 108297130 [HSD3B]/108301104 [HSD3B].
  INS activates INSR.
  IGF1 activates IGF1R.
  CGA/FSHB activates FSHR.
  FSHR activates GNAS/108285920 [GNAS]/108298696 [GNAS].
  PRKACA group indirectly induces expression of CYP19A1, HSD17B2 group (HSD17B2, 108285106 [AKR1C3], 108292323 [AKR1C3], 108292357 [AKR1C3]) and HSD17B1/HSD17B7.

## Genes
  HSD17B1 (108289819): estradiol 17-beta-dehydrogenase 1 [K00044; EC 1.1.1.62]
  108297130: 3 beta-hydroxysteroid dehydrogenase/Delta 5-->4-isomerase type 1-like [K00070; EC 1.1.1.145, 5.3.3.1]
  108301104: 3 beta-hydroxysteroid dehydrogenase/Delta 5-->4-isomerase type 1 isoform X1 [K00070; EC 1.1.1.145, 5.3.3.1]
  ALOX5 (108296336): polyunsaturated fatty acid 5-lipoxygenase isoform X1 [K00461; EC 1.13.11.34]
  CYP11A1 (108317488): cholesterol side-chain cleavage enzyme, mitochondrial isoform X1 [K00498; EC 1.14.15.6]
  CYP17A1 (108306253): steroid 17-alpha-hydroxylase/17,20 lyase isoform X1 [K00512; EC 1.14.14.19, 1.14.14.32]
  108304375: acyl-coenzyme A thioesterase 1-like [K01068; EC 3.1.2.2]
  ACOT4 (108304491): peroxisomal succinyl-coenzyme A thioesterase [K01068; EC 3.1.2.2]
  108304492: LOW QUALITY PROTEIN: acyl-coenzyme A thioesterase 1-like [K01068; EC 3.1.2.2]
  108285106: prostaglandin F synthase 1-like [K04119; EC 1.1.1.51, 1.1.1.188, 1.1.1.213, 1.1.1.357]
  108292323: aldo-keto reductase family 1 member C15-like [K04119; EC 1.1.1.51, 1.1.1.188, 1.1.1.213, 1.1.1.357]
  108292357: aldo-keto reductase family 1 member C3 [K04119; EC 1.1.1.51, 1.1.1.188, 1.1.1.213, 1.1.1.357]
  FSHR (108317802): follicle stimulating hormone receptor [K04247]
  LHCGR (108317803): lutropin-choriogonadotropic hormone receptor [K04248]
  PRKACA (108281936): cAMP-dependent protein kinase catalytic subunit alpha isoform X1 [K04345; EC 2.7.11.11]
  PRKACB (108283458): cAMP-dependent protein kinase catalytic subunit beta isoform X1 [K04345; EC 2.7.11.11]
  108284294: LOW QUALITY PROTEIN: cAMP-dependent protein kinase catalytic subunit gamma-like [K04345; EC 2.7.11.11]
  108309036: LOW QUALITY PROTEIN: cAMP-dependent protein kinase catalytic subunit gamma-like [K04345; EC 2.7.11.11]
  PRKACG (108314512): LOW QUALITY PROTEIN: cAMP-dependent protein kinase catalytic subunit gamma [K04345; EC 2.7.11.11]
  INS (108288726): insulin [K04526]
  INSR (108304133): insulin receptor [K04527; EC 2.7.10.1]
  GNAS (108285919): guanine nucleotide-binding protein G(s) subunit alpha isoform X5 [K04632]
  108285920: neuroendocrine secretory protein 55 [K04632]
  108298696: LOW QUALITY PROTEIN: guanine nucleotide-binding protein G(s) subunit alpha-like [K04632]
  IGF1R (108294997): insulin-like growth factor 1 receptor [K05087; EC 2.7.10.1]
  FSHB (108316947): follitropin subunit beta [K05250]
  IGF1 (108294842): insulin-like growth factor I isoform X2 [K05459]
  BMP15 (108293035): bone morphogenetic protein 15 [K05498]
  CYP1A1 (108298444): cytochrome P450 1A1 isoform X1 [K07408; EC 1.14.14.1]
  CYP1B1 (108293778): cytochrome P450 1B1 isoform X1 [K07410; EC 1.14.14.1]
  CYP2J2 (108314910): cytochrome P450 2J2 isoform X1 [K07418; EC 1.14.14.1, 1.14.14.73, 1.14.14.74, 1.14.14.75]
  CYP19A1 (108286664): aromatase [K07434; EC 1.14.14.14]
  ADCY1 (108301433): adenylate cyclase type 1 [K08041; EC 4.6.1.1]
  ADCY2 (108281387): adenylate cyclase type 2 [K08042; EC 4.6.1.1]
  ADCY3 (108303190): adenylate cyclase type 3 isoform X1 [K08043; EC 4.6.1.1]
  ADCY4 (108297937): adenylate cyclase type 4 isoform X2 [K08044; EC 4.6.1.1]
  ADCY5 (108288965): adenylate cyclase type 5 isoform X1 [K08045; EC 4.6.1.1]
  ADCY6 (108316024): LOW QUALITY PROTEIN: adenylate cyclase type 6 [K08046; EC 4.6.1.1]
  ADCY7 (108305477): adenylate cyclase type 7 [K08047; EC 4.6.1.1]
  ADCY8 (108283815): adenylate cyclase type 8 isoform X1 [K08048; EC 4.6.1.1]
  ADCY9 (108286553): adenylate cyclase type 9 isoform X1 [K08049; EC 4.6.1.1]
  CGA (108311524): glycoprotein hormones alpha chain [K08522]
  PTGS2 (108301379): prostaglandin G/H synthase 2 [K11987; EC 1.14.99.1]
  LDLR (108282022): low-density lipoprotein receptor [K12473]
  HSD17B2 (108313464): estradiol 17-beta-dehydrogenase 2 [K13368; EC 1.1.1.62, 1.1.1.239]
  HSD17B7 (108293633): 3-keto-steroid reductase/17-beta-hydroxysteroid dehydrogenase 7 isoform X1 [K13373; EC 1.1.1.62, 1.1.1.270]
  SCARB1 (108315210): scavenger receptor class B member 1 isoform X1 [K13885]
  PLA2G4F (108294429): cytosolic phospholipase A2 zeta [K16342; EC 3.1.1.4]
  PLA2G4A (108301380): cytosolic phospholipase A2 [K16342; EC 3.1.1.4]
  PLA2G4D (108306117): cytosolic phospholipase A2 delta [K16342; EC 3.1.1.4]
  PLA2G4B (108306197): cytosolic phospholipase A2 beta isoform X4 [K16342; EC 3.1.1.4]
  PLA2G4E (108306204): cytosolic phospholipase A2 epsilon [K16342; EC 3.1.1.4]
  BMP6 (108302981): bone morphogenetic protein 6 [K16620]
  STAR (108309909): steroidogenic acute regulatory protein, mitochondrial [K16931]
